Organism: Rhodophyticola porphyridii. Proteins placed by automatic annotation (unreviewed entries).

Member: molybdopterin synthase (EC 2.8.1.12). Genes: D9R08_01800 (A0A3L9Y8S6)
  2 [molybdopterin-synthase sulfur-carrier protein]-C-terminal-Gly-aminoethanethioate + cyclic pyranopterin phosphate + H2O = molybdopterin + 2 [molybdopterin-synthase sulfur-carrier protein]-C-terminal Gly-Gly + 2 H(+) [RHEA:26333]
Member: molybdopterin molybdotransferase (EC 2.10.1.1). Genes: D9R08_11150 (A0A3L9XZP3), D9R08_01250 (A0A3L9Y7Y1)
  adenylyl-molybdopterin + molybdate = Mo-molybdopterin + AMP + H(+) [RHEA:35047]
Member: GTP 3',8-cyclase (EC 4.1.99.22). Genes: moaA (D9R08_12510, A0A3L9Y3M7)
  GTP + AH2 + S-adenosyl-L-methionine = (8S)-3',8-cyclo-7,8-dihydroguanosine 5'-triphosphate + 5'-deoxyadenosine + L-methionine + A + H(+) [RHEA:49576]
Member: cyclic pyranopterin monophosphate synthase (EC 4.6.1.17). Genes: moaC (D9R08_11145, A0A3L9Y3W9)
  (8S)-3',8-cyclo-7,8-dihydroguanosine 5'-triphosphate = cyclic pyranopterin phosphate + diphosphate [RHEA:49580]
Other members. Genes: D9R08_11430 (A0A3L9Y6W2), moaB (D9R08_01885, A0A3L9YBY4)

Pathway: molybdopterin biosynthesis (cofactor biosynthesis) in Rhodophyticola porphyridii.
